N-acetylmuramate degradation in Micromonospora viridifaciens

Class: Amino-sugar metabolism. Proteins placed by automatic annotation (unreviewed entries).

Member: N-acetylmuramic acid 6-phosphate etherase (EC 4.2.1.126). Genes: murQ (GA0074695_1487, A0A1C4VIC2)
  N-acetyl-D-muramate 6-phosphate + H2O = N-acetyl-D-glucosamine 6-phosphate + (R)-lactate [RHEA:26410]
